Amino sugar and nucleotide sugar metabolism - Nisaea acidiphila
KEGG pathway naci00520
Organism: Nisaea acidiphila (Prokaryotes > Bacteria > Alphaproteobacteria > Nisaea)
Derived from the reference map by orthology, which does not show that the pathway is active here.
Class: Metabolism > Glycan biosynthesis and metabolism

[UDP-MurNAc biosynthesis, Fru-6P => UDP-MurNAc (module M00995, complete in this genome)]
Step 1: D-Fructose 6-phosphate => D-Glucosamine 6-phosphate. L-Glutamine + D-Fructose 6-phosphate <=> L-Glutamate + D-Glucosamine 6-phosphate (R00768, EC 2.6.1.16). Catalysed by glutamine---fructose-6-phosphate transaminase (isomerizing): glmS (NUH88_19740).
Step 2: D-Glucosamine 6-phosphate <=> alpha-D-Glucosamine 1-phosphate. alpha-D-Glucosamine 1-phosphate <=> D-Glucosamine 6-phosphate (R02060, EC 5.4.2.10). Catalysed by phosphoglucosamine mutase: glmM (NUH88_15370).
Step 3: alpha-D-Glucosamine 1-phosphate => N-Acetyl-alpha-D-glucosamine 1-phosphate. Acetyl-CoA + alpha-D-Glucosamine 1-phosphate <=> CoA + N-Acetyl-alpha-D-glucosamine 1-phosphate (R05332, EC 2.3.1.157). Catalysed by bifunctional UDP-N-acetylglucosamine pyrophosphorylase / glucosamine-1-phosphate N-acetyltransferase: glmU (NUH88_19735).
Step 4: N-Acetyl-alpha-D-glucosamine 1-phosphate => UDP-N-acetyl-alpha-D-glucosamine. UTP + N-Acetyl-alpha-D-glucosamine 1-phosphate <=> Diphosphate + UDP-N-acetyl-alpha-D-glucosamine (R00416, EC 2.7.7.23). Catalysed by bifunctional UDP-N-acetylglucosamine pyrophosphorylase / glucosamine-1-phosphate N-acetyltransferase: glmU.
Step 5: UDP-N-acetyl-alpha-D-glucosamine => UDP-N-acetyl-3-(1-carboxyvinyl)-D-glucosamine. Phosphoenolpyruvate + UDP-N-acetyl-alpha-D-glucosamine <=> UDP-N-acetyl-3-(1-carboxyvinyl)-D-glucosamine + Orthophosphate (R00660, EC 2.5.1.7). Catalysed by UDP-N-acetylglucosamine 1-carboxyvinyltransferase: murA (NUH88_06610).
Step 6: UDP-N-acetyl-3-(1-carboxyvinyl)-D-glucosamine => UDP-N-acetylmuramate. UDP-N-acetylmuramate + NAD+ <=> UDP-N-acetyl-3-(1-carboxyvinyl)-D-glucosamine + NADH + H+ (R03191, EC 1.3.1.98). Catalysed by UDP-N-acetylmuramate dehydrogenase: murB (NUH88_16990). Alternatively: UDP-N-acetylmuramate + NADP+ <=> UDP-N-acetyl-3-(1-carboxyvinyl)-D-glucosamine + NADPH + H+ (R03192, EC 1.3.1.98). Catalysed by UDP-N-acetylmuramate dehydrogenase: murB.

[GDP-Man biosynthesis, Fru-6P => GDP-Man (module M01000, complete in this genome)]
Step 1: D-Fructose 6-phosphate <=> D-Mannose 6-phosphate. D-Mannose 6-phosphate <=> D-Fructose 6-phosphate (R00772, EC 5.3.1.8). Catalysed by mannose-1-phosphate guanylyltransferase / mannose-6-phosphate isomerase: NUH88_03585.
Step 2: D-Mannose 6-phosphate <=> D-Mannose 1-phosphate (R01818, EC 5.4.2.8). Catalysed by phosphomannomutase: NUH88_17310.
Step 3: D-Mannose 1-phosphate <=> GDP-mannose. GTP + D-Mannose 1-phosphate <=> Diphosphate + GDP-mannose (R00885, EC 2.7.7.13). Catalysed by mannose-1-phosphate guanylyltransferase / mannose-6-phosphate isomerase: NUH88_03585.

[UDP-GlcA/GalA biosynthesis, UDP-Glc => UDP-GlcA => UDP-GalA (module M00999, complete in this genome)]
Step 1: UDP-glucose => UDP-glucuronate. UDP-glucose + H2O + 2 NAD+ <=> UDP-glucuronate + 2 NADH + 2 H+ (R00286, EC 1.1.1.22). Catalysed by UDPglucose 6-dehydrogenase: NUH88_17305.
Step 2: UDP-glucuronate <=> UDP-D-galacturonate (R01385, EC 5.1.3.6). Catalysed by UDP-glucuronate 4-epimerase: NUH88_13920.

[UDP-MurNAc biosynthesis, anhMurNAc => UDP-MurNAc (module M00996, partly present)]
Step 1: 1,6-Anhydro-N-acetyl-beta-muramate => N-Acetylmuramic acid 6-phosphate. ATP + 1,6-Anhydro-N-acetyl-beta-muramate + H2O <=> ADP + N-Acetylmuramic acid 6-phosphate (R12755, EC 2.7.1.170). Catalysed by anhydro-N-acetylmuramic acid kinase: NUH88_03875.
Step 2: N-Acetylmuramic acid 6-phosphate => N-Acetylmuramate. Reaction R11785. No gene is listed for this step.
Step 3: N-Acetylmuramate => N-Acetylmuramic acid alpha-1-phosphate. N-Acetylmuramate + ATP <=> N-Acetylmuramic acid alpha-1-phosphate + ADP (R11024, EC 2.7.1.221). Catalysed by N-acetylmuramate 1-kinase: NUH88_06725.
Step 4: N-Acetylmuramic acid alpha-1-phosphate => UDP-N-acetylmuramate. N-Acetylmuramic acid alpha-1-phosphate + UTP <=> UDP-N-acetylmuramate + Diphosphate (R11025, EC 2.7.7.99). Catalysed by N-acetyl-alpha-D-muramate 1-phosphate uridylyltransferase: NUH88_06720.

[UDP-Glc biosynthesis, Glc => UDP-Glc (module M00549, partly present)]
Step 1: alpha-D-Glucose => alpha-D-Glucose 6-phosphate. ATP + alpha-D-Glucose <=> ADP + alpha-D-Glucose 6-phosphate (R01786, EC 2.7.1.2). Catalysed by glucokinase: glk (NUH88_05330).
Step 2: alpha-D-Glucose 6-phosphate <=> D-Glucose 1-phosphate. Reaction R00959. No gene is listed for this step.
Step 3: D-Glucose 1-phosphate <=> UDP-glucose. UTP + D-Glucose 1-phosphate <=> Diphosphate + UDP-glucose (R00289, EC 2.7.7.9). Catalysed by UTP--glucose-1-phosphate uridylyltransferase: galU (NUH88_17300).

[Further reactions]
* UDP-glucuronate => UDP-D-xylose. UDP-glucuronate <=> UDP-D-xylose + CO2 (R01384, EC 4.1.1.35). Catalysed by UDP-glucuronate decarboxylase: NUH88_01010.
* UDP-glucose <=> UDP-alpha-D-galactose (R00291, EC 5.1.3.2). Catalysed by UDP-glucose 4-epimerase: NUH88_10190, NUH88_13270.
* N-Acetyl-D-glucosamine => N-Acetyl-alpha-D-glucosamine 1-phosphate. N-Acetyl-D-glucosamine + ATP <=> N-Acetyl-alpha-D-glucosamine 1-phosphate + ADP (R08968, EC 2.7.1.162, 2.7.1.-). Catalysed by N-acetylmuramate 1-kinase: NUH88_06725.
* Chitobiose => N-Acetyl-D-glucosamine. Chitobiose + H2O <=> 2 N-Acetyl-D-glucosamine (R00022, EC 3.2.1.52). Catalysed by beta-N-acetylhexosaminidase: nagZ (NUH88_22235).
* D-Glucose 1-phosphate => dTDP-glucose. dTTP + D-Glucose 1-phosphate <=> Diphosphate + dTDP-glucose (R02328, EC 2.7.7.24). Catalysed by glucose-1-phosphate thymidylyltransferase: rfbA (NUH88_12910).
* D-Mannose => D-Mannose 6-phosphate. Protein N(pi)-phospho-L-histidine + D-Mannose <=> Protein histidine + D-Mannose 6-phosphate (R02630, EC 2.7.1.191). Catalysed by mannose PTS system EIIA component: NUH88_09005.
* D-Fructose => D-Fructose 6-phosphate. ATP + D-Fructose <=> ADP + D-Fructose 6-phosphate (R00760, EC 2.7.1.4). Catalysed by fructokinase: NUH88_04375.

[Modules complete in this genome]
* UDP-GlcNAc biosynthesis, prokaryotes, Fru-6P => UDP-GlcNAc (M00909)
* UDP-MurNAc biosynthesis, Fru-6P => UDP-MurNAc (M00995)
* UDP-GlcA/GalA biosynthesis, UDP-Glc => UDP-GlcA => UDP-GalA (M00999)
* GDP-Man biosynthesis, Fru-6P => GDP-Man (M01000)
